A KEGG organism pathway
Organism: Mus caroli (Ryukyu mouse) (Eukaryotes > Animals > Mammals > Rodents)
Derived from the reference map by orthology, which does not show that the pathway is active here.

Reactions
Naphthalene => (1S,2R)-Naphthalene 1,2-oxide + (1R,2S)-Naphthalene 1,2-oxide. Naphthalene + NADPH + Oxygen + H+ <=> (1R,2S)-Naphthalene 1,2-oxide + NADP+ + H2O (R07000, EC 1.14.14.1, 1.14.14.-). Catalysed by cytochrome P450 family 1 subfamily A1: Cyp1a1 (110301270); cytochrome P450 family 1 subfamily A2: Cyp1a2 (110301271); cytochrome P450 family 2 subfamily E1: Cyp2e1 (110297258); cytochrome P450 family 2 subfamily F: Cyp2f1 (110297795); cytochrome P450 family 2 subfamily S1: Cyp2s1 (110298903).
(1R,2S)-Naphthalene 1,2-oxide => (1R)-Hydroxy-(2R)-glutathionyl-1,2-dihydronaphthalene. (1R,2S)-Naphthalene 1,2-oxide + Glutathione <=> (1R)-Hydroxy-(2R)-glutathionyl-1,2-dihydronaphthalene (R07002, EC 2.5.1.18). Catalysed by glutathione S-transferase: 110284504, Gsto1 (110285527), 110285529, 110288966, Gstm3 (110290673), 110291409, 110291410, 110291412, 110291414, 110291415, 110291416, Gstm4 (110291417), Mgst2 (110291754), Mgst3 (110294358), Mgst1 (110296158), 110301652, 110301653, 110301654, 110302042, 110302372, 110303140, Gstt2b (110303152), 110303153, 110303154; prostaglandin-H2 D-isomerase / glutathione transferase: Hpgds (110295631); glutathione S-transferase kappa 1: Gstk1 (110296272); glutathione S-transferase P: 110285868.
(1R,2S)-Naphthalene 1,2-oxide => 1,2-Dihydronaphthalene-1,2-diol. (1R,2S)-Naphthalene 1,2-oxide + H2O <=> 1,2-Dihydronaphthalene-1,2-diol (R07013, EC 3.3.2.9). Catalysed by microsomal epoxide hydrolase: Ephx1 (110290857).
1,2-Dihydronaphthalene-1,2-diol => Naphthalene-1,2-diol. 1,2-Dihydronaphthalene-1,2-diol + NADP+ <=> Naphthalene-1,2-diol + NADPH + H+ (R07015, EC 1.3.1.20). Catalysed by dihydrodiol dehydrogenase / D-xylose 1-dehydrogenase (NADP): Dhdh (110298665); 20alpha/3alpha-hydroxysteroid dehydrogenase / dihydrodiol dehydrogenase: 110308710.
(1S,2R)-Naphthalene 1,2-oxide => (1R)-Glutathionyl-(2R)-hydroxy-1,2-dihydronaphthalene. (1S,2R)-Naphthalene 1,2-oxide + Glutathione <=> (1R)-Glutathionyl-(2R)-hydroxy-1,2-dihydronaphthalene (R07003, EC 2.5.1.18). Catalysed by glutathione S-transferase: 110284504, Gsto1, 110285529, 110288966, Gstm3, 110291409, 110291410, 110291412, 110291414, 110291415, 110291416, Gstm4, Mgst2, Mgst3, Mgst1, 110301652, 110301653, 110301654, 110302042, 110302372, 110303140, Gstt2b, 110303153, 110303154; prostaglandin-H2 D-isomerase / glutathione transferase: Hpgds; glutathione S-transferase kappa 1: Gstk1; glutathione S-transferase P: 110285868.
(1S,2R)-Naphthalene 1,2-oxide => (1S)-Hydroxy-(2S)-glutathionyl-1,2-dihydronaphthalene. (1S,2R)-Naphthalene 1,2-oxide + Glutathione <=> (1S)-Hydroxy-(2S)-glutathionyl-1,2-dihydronaphthalene (R07004, EC 2.5.1.18). Catalysed by glutathione S-transferase: 110284504, Gsto1, 110285529, 110288966, Gstm3, 110291409, 110291410, 110291412, 110291414, 110291415, 110291416, Gstm4, Mgst2, Mgst3, Mgst1, 110301652, 110301653, 110301654, 110302042, 110302372, 110303140, Gstt2b, 110303153, 110303154; prostaglandin-H2 D-isomerase / glutathione transferase: Hpgds; glutathione S-transferase kappa 1: Gstk1; glutathione S-transferase P: 110285868.
(1S,2R)-Naphthalene 1,2-oxide => 1,2-Dihydronaphthalene-1,2-diol. (1S,2R)-Naphthalene 1,2-oxide + H2O <=> 1,2-Dihydronaphthalene-1,2-diol (R07014, EC 3.3.2.9). Catalysed by microsomal epoxide hydrolase: Ephx1.
Naphthalene => (1S,2R)-Naphthalene 1,2-oxide + (1R,2S)-Naphthalene 1,2-oxide. Naphthalene + NADPH + Oxygen + H+ <=> (1S,2R)-Naphthalene 1,2-oxide + NADP+ + H2O (R07001, EC 1.14.14.1, 1.14.14.-). Catalysed by cytochrome P450 family 1 subfamily A1: Cyp1a1; cytochrome P450 family 1 subfamily A2: Cyp1a2; cytochrome P450 family 2 subfamily E1: Cyp2e1; cytochrome P450 family 2 subfamily F: Cyp2f1; cytochrome P450 family 2 subfamily S1: Cyp2s1.
1-Nitronaphthalene => 1-Nitronaphthalene-5,6-oxide + 1-Nitronaphthalene-7,8-oxide. 1-Nitronaphthalene + NADPH + Oxygen + H+ <=> 1-Nitronaphthalene-7,8-oxide + NADP+ + H2O (R07021, EC 1.14.14.1, 1.14.14.-). Catalysed by cytochrome P450 family 1 subfamily A1: Cyp1a1; cytochrome P450 family 1 subfamily A2: Cyp1a2; cytochrome P450 family 2 subfamily E1: Cyp2e1.
1-Nitronaphthalene-7,8-oxide => 1-Nitro-7-hydroxy-8-glutathionyl-7,8-dihydronaphthalene. 1-Nitronaphthalene-7,8-oxide + Glutathione <=> 1-Nitro-7-hydroxy-8-glutathionyl-7,8-dihydronaphthalene (R07023, EC 2.5.1.18). Catalysed by glutathione S-transferase: 110284504, Gsto1, 110285529, 110288966, Gstm3, 110291409, 110291410, 110291412, 110291414, 110291415, 110291416, Gstm4, Mgst2, Mgst3, Mgst1, 110301652, 110301653, 110301654, 110302042, 110302372, 110303140, Gstt2b, 110303153, 110303154; prostaglandin-H2 D-isomerase / glutathione transferase: Hpgds; glutathione S-transferase kappa 1: Gstk1; glutathione S-transferase P: 110285868.
1-Nitronaphthalene-7,8-oxide => 1-Nitro-7-glutathionyl-8-hydroxy-7,8-dihydronaphthalene. 1-Nitronaphthalene-7,8-oxide + Glutathione <=> 1-Nitro-7-glutathionyl-8-hydroxy-7,8-dihydronaphthalene (R07024, EC 2.5.1.18). Catalysed by glutathione S-transferase: 110284504, Gsto1, 110285529, 110288966, Gstm3, 110291409, 110291410, 110291412, 110291414, 110291415, 110291416, Gstm4, Mgst2, Mgst3, Mgst1, 110301652, 110301653, 110301654, 110302042, 110302372, 110303140, Gstt2b, 110303153, 110303154; prostaglandin-H2 D-isomerase / glutathione transferase: Hpgds; glutathione S-transferase kappa 1: Gstk1; glutathione S-transferase P: 110285868.
1-Nitronaphthalene-5,6-oxide => 1-Nitro-5-hydroxy-6-glutathionyl-5,6-dihydronaphthalene. 1-Nitronaphthalene-5,6-oxide + Glutathione <=> 1-Nitro-5-hydroxy-6-glutathionyl-5,6-dihydronaphthalene (R07025, EC 2.5.1.18). Catalysed by glutathione S-transferase: 110284504, Gsto1, 110285529, 110288966, Gstm3, 110291409, 110291410, 110291412, 110291414, 110291415, 110291416, Gstm4, Mgst2, Mgst3, Mgst1, 110301652, 110301653, 110301654, 110302042, 110302372, 110303140, Gstt2b, 110303153, 110303154; prostaglandin-H2 D-isomerase / glutathione transferase: Hpgds; glutathione S-transferase kappa 1: Gstk1; glutathione S-transferase P: 110285868.
1-Nitronaphthalene-5,6-oxide => 1-Nitro-5-glutathionyl-6-hydroxy-5,6-dihydronaphthalene. 1-Nitronaphthalene-5,6-oxide + Glutathione <=> 1-Nitro-5-glutathionyl-6-hydroxy-5,6-dihydronaphthalene (R07026, EC 2.5.1.18). Catalysed by glutathione S-transferase: 110284504, Gsto1, 110285529, 110288966, Gstm3, 110291409, 110291410, 110291412, 110291414, 110291415, 110291416, Gstm4, Mgst2, Mgst3, Mgst1, 110301652, 110301653, 110301654, 110302042, 110302372, 110303140, Gstt2b, 110303153, 110303154; prostaglandin-H2 D-isomerase / glutathione transferase: Hpgds; glutathione S-transferase kappa 1: Gstk1; glutathione S-transferase P: 110285868.
1-Nitronaphthalene-5,6-oxide => 1-Nitro-5,6-dihydroxy-dihydronaphthalene. 1-Nitronaphthalene-5,6-oxide + H2O <=> 1-Nitro-5,6-dihydroxy-dihydronaphthalene (R07027, EC 3.3.2.9). Catalysed by microsomal epoxide hydrolase: Ephx1.
1-Nitronaphthalene => 1-Nitronaphthalene-5,6-oxide + 1-Nitronaphthalene-7,8-oxide. 1-Nitronaphthalene + NADPH + Oxygen + H+ <=> 1-Nitronaphthalene-5,6-oxide + NADP+ + H2O (R07022, EC 1.14.14.1, 1.14.14.-). Catalysed by cytochrome P450 family 1 subfamily A1: Cyp1a1; cytochrome P450 family 1 subfamily A2: Cyp1a2; cytochrome P450 family 2 subfamily E1: Cyp2e1.
Bromobenzene => Bromobenzene-3,4-oxide. Bromobenzene + NADPH + Oxygen + H+ <=> Bromobenzene-3,4-oxide + NADP+ + H2O (R07066, EC 1.14.14.-). Catalysed by cytochrome P450 family 2 subfamily E1: Cyp2e1.
Bromobenzene-3,4-oxide => 3,4-Dihydro-3-hydroxy-4-S-glutathionyl bromobenzene. Bromobenzene-3,4-oxide + Glutathione <=> 3,4-Dihydro-3-hydroxy-4-S-glutathionyl bromobenzene (R07069, EC 2.5.1.18). Catalysed by glutathione S-transferase: 110284504, Gsto1, 110285529, 110288966, Gstm3, 110291409, 110291410, 110291412, 110291414, 110291415, 110291416, Gstm4, Mgst2, Mgst3, Mgst1, 110301652, 110301653, 110301654, 110302042, 110302372, 110303140, Gstt2b, 110303153, 110303154; prostaglandin-H2 D-isomerase / glutathione transferase: Hpgds; glutathione S-transferase kappa 1: Gstk1; glutathione S-transferase P: 110285868.
Bromobenzene-3,4-oxide => Bromobenzene-3,4-dihydrodiol. Bromobenzene-3,4-oxide + H2O <=> Bromobenzene-3,4-dihydrodiol (R07071, EC 3.3.2.9). Catalysed by microsomal epoxide hydrolase: Ephx1.
4-Bromophenol => 4-Bromophenol-2,3-epoxide. 4-Bromophenol + NADPH + Oxygen + H+ <=> 4-Bromophenol-2,3-epoxide + NADP+ + H2O (R07075, EC 1.14.14.-). Catalysed by cytochrome P450 family 2 subfamily E1: Cyp2e1.
Bromobenzene => Bromobenzene-2,3-oxide. Bromobenzene + NADPH + Oxygen + H+ <=> Bromobenzene-2,3-oxide + NADP+ + H2O (R07068, EC 1.14.14.-). Catalysed by cytochrome P450 family 2 subfamily E1: Cyp2e1.
Bromobenzene-2,3-oxide => 2,3-Dihydro-2-S-glutathionyl-3-hydroxy bromobenzene. Bromobenzene-2,3-oxide + Glutathione <=> 2,3-Dihydro-2-S-glutathionyl-3-hydroxy bromobenzene (R07070, EC 2.5.1.18). Catalysed by glutathione S-transferase: 110284504, Gsto1, 110285529, 110288966, Gstm3, 110291409, 110291410, 110291412, 110291414, 110291415, 110291416, Gstm4, Mgst2, Mgst3, Mgst1, 110301652, 110301653, 110301654, 110302042, 110302372, 110303140, Gstt2b, 110303153, 110303154; prostaglandin-H2 D-isomerase / glutathione transferase: Hpgds; glutathione S-transferase kappa 1: Gstk1; glutathione S-transferase P: 110285868.
Bromobenzene-2,3-oxide => Bromobenzene-2,3-dihydrodiol. Bromobenzene-2,3-oxide + H2O <=> Bromobenzene-2,3-dihydrodiol (R07072, EC 3.3.2.9). Catalysed by microsomal epoxide hydrolase: Ephx1.
Benzo[a]pyrene => Benzo[a]pyrene-4,5-oxide + Benzo[a]pyrene-9,10-oxide + Benzo[a]pyrene-7,8-oxide. Benzo[a]pyrene + NADPH + Oxygen + H+ <=> Benzo[a]pyrene-9,10-oxide + NADP+ + H2O (R07079, EC 1.14.14.1). Catalysed by cytochrome P450 family 1 subfamily A1: Cyp1a1; cytochrome P450 family 1 subfamily B1: Cyp1b1 (110312728).
Benzo[a]pyrene-7,8-oxide => Benzo[a]pyrene-7,8-dihydrodiol. Benzo[a]pyrene-7,8-oxide + H2O <=> Benzo[a]pyrene-7,8-dihydrodiol (R07082, EC 3.3.2.9). Catalysed by microsomal epoxide hydrolase: Ephx1.
Benzo[a]pyrene-7,8-dihydrodiol => 7,8-Dihydro-7-hydroxy-8-S-glutathionyl-benzo[a]pyrene. Benzo[a]pyrene-7,8-dihydrodiol + Glutathione <=> 7,8-Dihydro-7-hydroxy-8-S-glutathionyl-benzo[a]pyrene + H2O (R07084, EC 2.5.1.18). Catalysed by glutathione S-transferase: 110284504, Gsto1, 110285529, 110288966, Gstm3, 110291409, 110291410, 110291412, 110291414, 110291415, 110291416, Gstm4, Mgst2, Mgst3, Mgst1, 110301652, 110301653, 110301654, 110302042, 110302372, 110303140, Gstt2b, 110303153, 110303154; prostaglandin-H2 D-isomerase / glutathione transferase: Hpgds; glutathione S-transferase kappa 1: Gstk1; glutathione S-transferase P: 110285868.
Benzo[a]pyrene-7,8-dihydrodiol => Benzo[a]pyrene-7,8-dihydrodiol-9,10-oxide. Benzo[a]pyrene-7,8-dihydrodiol + NADPH + Oxygen + H+ <=> Benzo[a]pyrene-7,8-dihydrodiol-9,10-oxide + NADP+ + H2O (R07085, EC 1.14.14.1). Catalysed by cytochrome P450 family 1 subfamily A1: Cyp1a1; cytochrome P450 family 1 subfamily B1: Cyp1b1.
9-Hydroxybenzo[a]pyrene => 9-Hydroxybenzo[a]pyrene-4,5-oxide. 9-Hydroxybenzo[a]pyrene + NADPH + Oxygen + H+ <=> 9-Hydroxybenzo[a]pyrene-4,5-oxide + NADP+ + H2O (R07087, EC 1.14.14.1). Catalysed by cytochrome P450 family 1 subfamily A1: Cyp1a1; cytochrome P450 family 1 subfamily B1: Cyp1b1.
Benzo[a]pyrene-4,5-oxide => 4,5-Dihydro-4-hydroxy-5-S-glutathionyl-benzo[a]pyrene. Benzo[a]pyrene-4,5-oxide + Glutathione <=> 4,5-Dihydro-4-hydroxy-5-S-glutathionyl-benzo[a]pyrene (R07083, EC 2.5.1.18). Catalysed by glutathione S-transferase: 110284504, Gsto1, 110285529, 110288966, Gstm3, 110291409, 110291410, 110291412, 110291414, 110291415, 110291416, Gstm4, Mgst2, Mgst3, Mgst1, 110301652, 110301653, 110301654, 110302042, 110302372, 110303140, Gstt2b, 110303153, 110303154; prostaglandin-H2 D-isomerase / glutathione transferase: Hpgds; glutathione S-transferase kappa 1: Gstk1; glutathione S-transferase P: 110285868.
Benzo[a]pyrene => Benzo[a]pyrene-4,5-oxide + Benzo[a]pyrene-9,10-oxide + Benzo[a]pyrene-7,8-oxide. Benzo[a]pyrene + NADPH + Oxygen + H+ <=> Benzo[a]pyrene-7,8-oxide + NADP+ + H2O (R07080, EC 1.14.14.1). Catalysed by cytochrome P450 family 1 subfamily A1: Cyp1a1; cytochrome P450 family 1 subfamily B1: Cyp1b1.
Benzo[a]pyrene => Benzo[a]pyrene-4,5-oxide + Benzo[a]pyrene-9,10-oxide + Benzo[a]pyrene-7,8-oxide. Benzo[a]pyrene + NADPH + Oxygen + H+ <=> Benzo[a]pyrene-4,5-oxide + NADP+ + H2O (R07081, EC 1.14.14.1). Catalysed by cytochrome P450 family 1 subfamily A1: Cyp1a1; cytochrome P450 family 1 subfamily B1: Cyp1b1.
1,1-Dichloroethylene => 2,2-Dichloroacetaldehyde. 1,1-Dichloroethylene + NADPH + Oxygen + H+ <=> 2,2-Dichloroacetaldehyde + NADP+ + H2O (R07088, EC 1.14.14.-). Catalysed by cytochrome P450 family 2 subfamily E1: Cyp2e1.
2,2-Dichloroacetaldehyde => S-(2,2-Dichloro-1-hydroxy)ethyl glutathione. 2,2-Dichloroacetaldehyde + Glutathione <=> S-(2,2-Dichloro-1-hydroxy)ethyl glutathione (R07091, EC 2.5.1.18). Catalysed by glutathione S-transferase: 110284504, Gsto1, 110285529, 110288966, Gstm3, 110291409, 110291410, 110291412, 110291414, 110291415, 110291416, Gstm4, Mgst2, Mgst3, Mgst1, 110301652, 110301653, 110301654, 110302042, 110302372, 110303140, Gstt2b, 110303153, 110303154; prostaglandin-H2 D-isomerase / glutathione transferase: Hpgds; glutathione S-transferase kappa 1: Gstk1; glutathione S-transferase P: 110285868.
1,1-Dichloroethylene => 1,1-Dichloroethylene epoxide. 1,1-Dichloroethylene + NADPH + Oxygen + H+ <=> 1,1-Dichloroethylene epoxide + NADP+ + H2O (R07089, EC 1.14.14.-). Catalysed by cytochrome P450 family 2 subfamily E1: Cyp2e1.
1,1-Dichloroethylene epoxide => 2-(S-Glutathionyl)acetyl chloride. 1,1-Dichloroethylene epoxide + Glutathione <=> 2-(S-Glutathionyl)acetyl chloride + Hydrochloric acid (R07092, EC 2.5.1.18). Catalysed by glutathione S-transferase: 110284504, Gsto1, 110285529, 110288966, Gstm3, 110291409, 110291410, 110291412, 110291414, 110291415, 110291416, Gstm4, Mgst2, Mgst3, Mgst1, 110301652, 110301653, 110301654, 110302042, 110302372, 110303140, Gstt2b, 110303153, 110303154; prostaglandin-H2 D-isomerase / glutathione transferase: Hpgds; glutathione S-transferase kappa 1: Gstk1; glutathione S-transferase P: 110285868.
2-(S-Glutathionyl)acetyl chloride => 2-(S-Glutathionyl)acetyl glutathione. 2-(S-Glutathionyl)acetyl chloride + Glutathione <=> 2-(S-Glutathionyl)acetyl glutathione + Hydrochloric acid (R07094, EC 2.5.1.18). Catalysed by glutathione S-transferase: 110284504, Gsto1, 110285529, 110288966, Gstm3, 110291409, 110291410, 110291412, 110291414, 110291415, 110291416, Gstm4, Mgst2, Mgst3, Mgst1, 110301652, 110301653, 110301654, 110302042, 110302372, 110303140, Gstt2b, 110303153, 110303154; prostaglandin-H2 D-isomerase / glutathione transferase: Hpgds; glutathione S-transferase kappa 1: Gstk1; glutathione S-transferase P: 110285868.
1,1-Dichloroethylene => Chloroacetyl chloride. 1,1-Dichloroethylene + NADPH + Oxygen + H+ <=> Chloroacetyl chloride + NADP+ + H2O (R07090, EC 1.14.14.-). Catalysed by cytochrome P450 family 2 subfamily E1: Cyp2e1.
Chloroacetyl chloride => S-(2-Chloroacetyl)glutathione. Chloroacetyl chloride + Glutathione <=> S-(2-Chloroacetyl)glutathione + Hydrochloric acid (R07093, EC 2.5.1.18). Catalysed by glutathione S-transferase: 110284504, Gsto1, 110285529, 110288966, Gstm3, 110291409, 110291410, 110291412, 110291414, 110291415, 110291416, Gstm4, Mgst2, Mgst3, Mgst1, 110301652, 110301653, 110301654, 110302042, 110302372, 110303140, Gstt2b, 110303153, 110303154; prostaglandin-H2 D-isomerase / glutathione transferase: Hpgds; glutathione S-transferase kappa 1: Gstk1; glutathione S-transferase P: 110285868.
Trichloroethene => TCE epoxide. Trichloroethene + NADPH + Oxygen + H+ <=> TCE epoxide + NADP+ + H2O (R07098, EC 1.14.14.1, 1.14.14.-). Catalysed by cytochrome P450 family 1 subfamily A1: Cyp1a1; cytochrome P450 family 1 subfamily A2: Cyp1a2; cytochrome P450 family 2 subfamily E1: Cyp2e1.
Trichloroethene <=> Chloral. Trichloroethene + NADPH + Oxygen + H+ <=> Chloral + NADP+ + H2O (R07099, EC 1.14.14.1, 1.14.14.-). Catalysed by cytochrome P450 family 1 subfamily A1: Cyp1a1; cytochrome P450 family 1 subfamily A2: Cyp1a2; cytochrome P450 family 2 subfamily E1: Cyp2e1.
Chloral hydrate => Trichloroacetate. Chloral hydrate + NAD+ <=> Trichloroacetate + NADH + H+ (R07104, EC 1.2.1.5). Catalysed by aldehyde dehydrogenase (NAD(P)+): Aldh3b1 (110285533), Aldh3b2 (110285705), Aldh3a1 (110305274).
Chloral hydrate => Trichloroethanol. Chloral hydrate + NADH + H+ <=> Trichloroethanol + NAD+ + H2O (R07105, EC 1.1.1.1). Catalysed by S-(hydroxymethyl)glutathione dehydrogenase / alcohol dehydrogenase: Adh5 (110291938), 110304201; alcohol dehydrogenase 1/7: Adh1c (110290786), Adh7 (110291325); alcohol dehydrogenase 6: 110290724; alcohol dehydrogenase 4: Adh4 (110291937).
Trichloroethanol <=> Trichloroethanol glucuronide. Trichloroethanol + UDP-glucuronate <=> Trichloroethanol glucuronide + UDP (R07106, EC 2.4.1.17). Catalysed by glucuronosyltransferase: 110283898, 110288078, 110288413, 110288611, 110288988, 110288989, 110288990, 110288991, 110293925, 110293926, 110294338, 110295246, 110295248, 110295249, 110308636.
Trichloroethanol => Trichloroacetate. Trichloroethanol + 2 NADPH + 2 Oxygen + 2 H+ <=> Trichloroacetate + 2 NADP+ + 3 H2O (R07107, EC 1.14.14.-). Catalysed by cytochrome P450 family 2 subfamily E1: Cyp2e1.
Trichloroethene => S-(1,2-Dichlorovinyl)glutathione. Trichloroethene + Glutathione <=> S-(1,2-Dichlorovinyl)glutathione + Hydrochloric acid (R07100, EC 2.5.1.18). Catalysed by glutathione S-transferase: 110284504, Gsto1, 110285529, 110288966, Gstm3, 110291409, 110291410, 110291412, 110291414, 110291415, 110291416, Gstm4, Mgst2, Mgst3, Mgst1, 110301652, 110301653, 110301654, 110302042, 110302372, 110303140, Gstt2b, 110303153, 110303154; prostaglandin-H2 D-isomerase / glutathione transferase: Hpgds; glutathione S-transferase kappa 1: Gstk1; glutathione S-transferase P: 110285868.
1,2-Dibromoethane => 2-Bromoacetaldehyde. 1,2-Dibromoethane + NADPH + Oxygen + H+ <=> 2-Bromoacetaldehyde + NADP+ + H2O + Hydrobromic acid (R07112, EC 1.14.14.-). Catalysed by cytochrome P450 family 2 subfamily E1: Cyp2e1.
2-Bromoacetaldehyde => S-(Formylmethyl)glutathione. 2-Bromoacetaldehyde + Glutathione <=> S-(Formylmethyl)glutathione + Hydrobromic acid (R07116, EC 2.5.1.18). Catalysed by glutathione S-transferase: 110284504, Gsto1, 110285529, 110288966, Gstm3, 110291409, 110291410, 110291412, 110291414, 110291415, 110291416, Gstm4, Mgst2, Mgst3, Mgst1, 110301652, 110301653, 110301654, 110302042, 110302372, 110303140, Gstt2b, 110303153, 110303154; prostaglandin-H2 D-isomerase / glutathione transferase: Hpgds; glutathione S-transferase kappa 1: Gstk1; glutathione S-transferase P: 110285868.
1,2-Dibromoethane => Glutathione episulfonium ion. 1,2-Dibromoethane + Glutathione + H+ <=> Glutathione episulfonium ion + 2 Hydrobromic acid (R07113, EC 2.5.1.18). Catalysed by glutathione S-transferase: 110284504, Gsto1, 110285529, 110288966, Gstm3, 110291409, 110291410, 110291412, 110291414, 110291415, 110291416, Gstm4, Mgst2, Mgst3, Mgst1, 110301652, 110301653, 110301654, 110302042, 110302372, 110303140, Gstt2b, 110303153, 110303154; prostaglandin-H2 D-isomerase / glutathione transferase: Hpgds; glutathione S-transferase kappa 1: Gstk1; glutathione S-transferase P: 110285868.
Aflatoxin B1 => Aflatoxin M1. Aflatoxin B1 + Oxygen + NADPH + H+ <=> Aflatoxin M1 + H2O + NADP+ (R09405, EC 1.14.14.1). Catalysed by cytochrome P450 family 1 subfamily A2: Cyp1a2.
Aflatoxin B1 => Aflatoxin B1-endo-8,9-epoxide. Aflatoxin B1 + Oxygen + NADPH + H+ <=> Aflatoxin B1-endo-8,9-epoxide + H2O + NADP+ (R09407, EC 1.14.14.1). Catalysed by cytochrome P450 family 1 subfamily A2: Cyp1a2.
Aflatoxin B1 => Aflatoxin B1-exo-8,9-epoxide. Aflatoxin B1 + Oxygen + NADPH + H+ <=> Aflatoxin B1-exo-8,9-epoxide + H2O + NADP+ (R09408, EC 1.14.14.1). Catalysed by cytochrome P450 family 1 subfamily A2: Cyp1a2.
Aflatoxin B1-exo-8,9-epoxide => Aflatoxin B1exo-8,9-epoxide-GSH. Aflatoxin B1-exo-8,9-epoxide + Glutathione <=> Aflatoxin B1exo-8,9-epoxide-GSH (R09409, EC 2.5.1.18). Catalysed by glutathione S-transferase: 110284504, Gsto1, 110285529, 110288966, Gstm3, 110291409, 110291410, 110291412, 110291414, 110291415, 110291416, Gstm4, Mgst2, Mgst3, Mgst1, 110301652, 110301653, 110301654, 110302042, 110302372, 110303140, Gstt2b, 110303153, 110303154; prostaglandin-H2 D-isomerase / glutathione transferase: Hpgds; glutathione S-transferase kappa 1: Gstk1; glutathione S-transferase P: 110285868.
Aflatoxin B1-exo-8,9-epoxide => Aflatoxin B1 diol. Aflatoxin B1-exo-8,9-epoxide + H2O <=> Aflatoxin B1 diol (R09410, EC 3.3.2.9). Catalysed by microsomal epoxide hydrolase: Ephx1.
Aflatoxin B1 dialdehyde <=> 1,2,3,4-Tetrahydro-alpha,7-dihydroxy-beta-(hydroxymethyl)-9-methoxy-3,4-dioxocyclopenta[c][1]benzopyran-6-propanal (R09412). Catalysed by aflatoxin B1 aldehyde reductase: Akr7a2 (110293033).
1,2,3,4-Tetrahydro-alpha,7-dihydroxy-beta-(hydroxymethyl)-9-methoxy-3,4-dioxocyclopenta[c][1]benzopyran-6-propanal <=> 6-[2,3-Dihydroxy-1-(hydroxymethyl)propyl]-1,2-dihydro-7-hydroxy-9-methoxy-cyclopenta[c][1]benzopyran-3,4-dione (R09414). Catalysed by aflatoxin B1 aldehyde reductase: Akr7a2.
Aflatoxin B1 dialdehyde <=> alpha-(1,2-Dihydroxyethyl)-1,2,3,4-tetrahydro-7-hydroxy-9-methoxy-3,4-dioxocyclopenta[c][1]benzopyran-6-acetaldehyde (R09413). Catalysed by aflatoxin B1 aldehyde reductase: Akr7a2.
alpha-(1,2-Dihydroxyethyl)-1,2,3,4-tetrahydro-7-hydroxy-9-methoxy-3,4-dioxocyclopenta[c][1]benzopyran-6-acetaldehyde <=> 6-[2,3-Dihydroxy-1-(hydroxymethyl)propyl]-1,2-dihydro-7-hydroxy-9-methoxy-cyclopenta[c][1]benzopyran-3,4-dione (R09415). Catalysed by aflatoxin B1 aldehyde reductase: Akr7a2.
7,12-Dimethylbenz[a]anthracene => 1a,11b-Dihydro-4,9-dimethylbenz[a]anthra[3,4-b]oxirene. 7,12-Dimethylbenz[a]anthracene + Oxygen + NADPH + H+ <=> 1a,11b-Dihydro-4,9-dimethylbenz[a]anthra[3,4-b]oxirene + H2O + NADP+ (R09416, EC 1.14.14.1). Catalysed by cytochrome P450 family 1 subfamily B1: Cyp1b1.
1a,11b-Dihydro-4,9-dimethylbenz[a]anthra[3,4-b]oxirene => trans-3,4-Dihydro-3,4-dihydroxy-7,12-dimethylbenz[a]anthracene. 1a,11b-Dihydro-4,9-dimethylbenz[a]anthra[3,4-b]oxirene + H2O <=> trans-3,4-Dihydro-3,4-dihydroxy-7,12-dimethylbenz[a]anthracene (R09417, EC 3.3.2.9). Catalysed by microsomal epoxide hydrolase: Ephx1.
trans-3,4-Dihydro-3,4-dihydroxy-7,12-dimethylbenz[a]anthracene => (1aalpha,2beta,3alpha,11calpha)-1a,2,3,11c-Tetrahydro-6,11-dimethylbenzo[6,7]phenanthro[3,4-b]oxirene-2,3-diol. trans-3,4-Dihydro-3,4-dihydroxy-7,12-dimethylbenz[a]anthracene + Oxygen + NADPH + H+ <=> (1aalpha,2beta,3alpha,11calpha)-1a,2,3,11c-Tetrahydro-6,11-dimethylbenzo[6,7]phenanthro[3,4-b]oxirene-2,3-diol + H2O + NADP+ (R09418, EC 1.14.14.1). Catalysed by cytochrome P450 family 1 subfamily A1: Cyp1a1; cytochrome P450 family 1 subfamily B1: Cyp1b1.
4-(N-Nitrosomethylamino)-1-(3-pyridyl)-1-butanone => 4-(Methylnitrosamino)-1-(3-pyridyl)-1-butanol. 4-(N-Nitrosomethylamino)-1-(3-pyridyl)-1-butanone + NADPH + H+ <=> 4-(Methylnitrosamino)-1-(3-pyridyl)-1-butanol + NADP+ (R09420, EC 1.1.1.146, 1.1.1.184, 1.3.1.20). Catalysed by carbonyl reductase 1: 110288679, 110311495, 110311943; carbonyl reductase 2: 110304399, 110306007; carbonyl reductase 3: Cbr3 (110311856); 20alpha/3alpha-hydroxysteroid dehydrogenase / dihydrodiol dehydrogenase: 110308710; corticosteroid 11-beta-dehydrogenase isozyme 1: Hsd11b1 (110305040).
Links 4-(Methylnitrosamino)-1-(3-pyridyl)-1-butanol and 4-(Methylnitrosamino)-1-(3-pyridyl)-1-butanol glucuronide. 4-(Methylnitrosamino)-1-(3-pyridyl)-1-butanol + UDP-glucuronate <=> 4-(Methylnitrosamino)-1-(3-pyridyl)-1-butanol glucuronide + UDP (R09426, EC 2.4.1.17). Catalysed by glucuronosyltransferase: 110283898, 110288078, 110288413, 110288611, 110288988, 110288989, 110288990, 110288991, 110293925, 110293926, 110294338, 110295246, 110295248, 110295249, 110308636.
Links 4-(Methylnitrosamino)-1-(3-pyridyl)-1-butanol and NNAL-N-glucuronide. 4-(Methylnitrosamino)-1-(3-pyridyl)-1-butanol + UDP-glucuronate <=> NNAL-N-glucuronide + UDP (R09427, EC 2.4.1.17). Catalysed by glucuronosyltransferase: 110283898, 110288078, 110288413, 110288611, 110288988, 110288989, 110288990, 110288991, 110293925, 110293926, 110294338, 110295246, 110295248, 110295249, 110308636.
4-(N-Nitrosomethylamino)-1-(3-pyridyl)-1-butanone => 4-[(Hydroxymethyl)nitrosoamino]-1-(3-pyridinyl)-1-butanone. 4-(N-Nitrosomethylamino)-1-(3-pyridyl)-1-butanone + Oxygen + NADPH + H+ <=> 4-[(Hydroxymethyl)nitrosoamino]-1-(3-pyridinyl)-1-butanone + H2O + NADP+ (R09421, EC 1.14.14.-). Catalysed by cytochrome P450 family 2 subfamily E1: Cyp2e1.
4-(N-Nitrosomethylamino)-1-(3-pyridyl)-1-butanone => 4-Hydroxy-4-(methylnitrosoamino)-1-(3-pyridinyl)-1-butanone. 4-(N-Nitrosomethylamino)-1-(3-pyridyl)-1-butanone + Oxygen + NADPH + H+ <=> 4-Hydroxy-4-(methylnitrosoamino)-1-(3-pyridinyl)-1-butanone + H2O + NADP+ (R09423, EC 1.14.14.1). Catalysed by cytochrome P450 family 1 subfamily A1: Cyp1a1.
7-Hydroxymethyl-12-methylbenz[a]anthracene => 7-Hydroxymethyl-12-methylbenz[a]anthracene sulfate. 7-Hydroxymethyl-12-methylbenz[a]anthracene + 3'-Phosphoadenylyl sulfate <=> 7-Hydroxymethyl-12-methylbenz[a]anthracene sulfate + Adenosine 3',5'-bisphosphate (R09444, EC 2.8.2.14). Catalysed by bile-salt sulfotransferase: 110287694, 110297377, 110298916, Sult2a1 (110299139).
7,12-Dimethylbenz[a]anthracene => 7,12-Dimethylbenz[a]anthracene 5,6-oxide. 7,12-Dimethylbenz[a]anthracene + Oxygen + NADPH + H+ <=> 7,12-Dimethylbenz[a]anthracene 5,6-oxide + H2O + NADP+ (R09442, EC 1.14.14.1). Catalysed by cytochrome P450 family 1 subfamily A1: Cyp1a1; cytochrome P450 family 1 subfamily B1: Cyp1b1.
7,12-Dimethylbenz[a]anthracene 5,6-oxide => trans-5,6-Dihydro-5,6-dihydroxy-7,12-dimethylbenz[a]anthracene. 7,12-Dimethylbenz[a]anthracene 5,6-oxide + H2O <=> trans-5,6-Dihydro-5,6-dihydroxy-7,12-dimethylbenz[a]anthracene (R09443, EC 3.3.2.9). Catalysed by microsomal epoxide hydrolase: Ephx1.

This pathway is Metabolism of xenobiotics by cytochrome P450 - Mus caroli (Ryukyu mouse).
KEGG pathway mcal00980
Class: Metabolism > Xenobiotics biodegradation and metabolism
